# Vitamin B6 metabolism - Vibrio atlanticus
KEGG pathway vsp00750
Organism: Vibrio atlanticus (Prokaryotes > Bacteria > other Gammaproteobacteria > Vibrio)
Derived from the reference map by orthology, which does not show that the pathway is active here.
Class: Metabolism > Metabolism of cofactors and vitamins

[Pyridoxal phosphate biosynthesis, erythrose-4P => pyridoxal-P (module M00124, complete in this genome)]
(1) D-Erythrose 4-phosphate <=> 4-Phospho-D-erythronate. D-Erythrose 4-phosphate + NAD+ + H2O <=> 4-Phospho-D-erythronate + NADH + H+ (R01825, EC 1.2.1.72). Catalysed by D-erythrose 4-phosphate dehydrogenase: VS_2648.
(2) 4-Phospho-D-erythronate <=> 2-Oxo-3-hydroxy-4-phosphobutanoate. 4-Phospho-D-erythronate + NAD+ <=> 2-Oxo-3-hydroxy-4-phosphobutanoate + NADH + H+ (R04210, EC 1.1.1.290). Catalysed by erythronate-4-phosphate dehydrogenase: VS_0900.
(3) 2-Oxo-3-hydroxy-4-phosphobutanoate <=> O-Phospho-4-hydroxy-L-threonine. O-Phospho-4-hydroxy-L-threonine + 2-Oxoglutarate <=> 2-Oxo-3-hydroxy-4-phosphobutanoate + L-Glutamate (R05085, EC 2.6.1.52). Catalysed by phosphoserine aminotransferase: VS_1824.
(4) O-Phospho-4-hydroxy-L-threonine => 2-Amino-3-oxo-4-phosphonooxybutyrate. O-Phospho-4-hydroxy-L-threonine + NAD+ <=> 2-Amino-3-oxo-4-phosphonooxybutyrate + NADH + H+ (R05681, EC 1.1.1.262). Catalysed by 4-hydroxythreonine-4-phosphate dehydrogenase: VS_0371.
(5) 2-Amino-3-oxo-4-phosphonooxybutyrate => 3-Amino-2-oxopropyl phosphate. 2-Amino-3-oxo-4-phosphonooxybutyrate <=> 3-Amino-2-oxopropyl phosphate + CO2 (R07406, EC 1.1.1.262). Catalysed by 4-hydroxythreonine-4-phosphate dehydrogenase: VS_0371.
(6) 3-Amino-2-oxopropyl phosphate => Pyridoxine phosphate. 3-Amino-2-oxopropyl phosphate + 1-Deoxy-D-xylulose 5-phosphate <=> Pyridoxine phosphate + Orthophosphate + 2 H2O (R05838, EC 2.6.99.2). Catalysed by pyridoxine 5-phosphate synthase: VS_2616.
(7) Pyridoxine phosphate => Pyridoxal phosphate. Pyridoxine phosphate + Oxygen <=> Hydrogen peroxide + Pyridoxal phosphate (R00278, EC 1.4.3.5). Catalysed by pyridoxamine 5'-phosphate oxidase: VS_II0011.

[Further reactions]
* O-Phospho-4-hydroxy-L-threonine => 4-Hydroxy-L-threonine. O-Phospho-4-hydroxy-L-threonine + H2O <=> 4-Hydroxy-L-threonine + Orthophosphate (R05086, EC 4.2.3.1). Catalysed by threonine synthase: VS_0485.
* Pyridoxal phosphate => Pyridoxal. Pyridoxal phosphate + H2O <=> Pyridoxal + Orthophosphate (R00173, EC 3.1.3.74). Catalysed by pyridoxal phosphatase: VS_II0141; sugar-phosphatase / pyridoxal phosphatase: VS_3038.
* Pyridoxine <=> Pyridoxal. Pyridoxine + Oxygen <=> Pyridoxal + Hydrogen peroxide (R01711, EC 1.4.3.5). Catalysed by pyridoxamine 5'-phosphate oxidase: VS_II0011.
* Pyridoxine phosphate => Pyridoxine. Pyridoxine + Orthophosphate <=> Pyridoxine phosphate + H2O (R01911, EC 3.1.3.74). Catalysed by sugar-phosphatase / pyridoxal phosphatase: VS_3038.
* Pyridoxamine phosphate => Pyridoxal phosphate. Pyridoxamine phosphate + H2O + Oxygen <=> Pyridoxal phosphate + Ammonia + Hydrogen peroxide (R00277, EC 1.4.3.5). Catalysed by pyridoxamine 5'-phosphate oxidase: VS_II0011.
* Pyridoxamine <=> Pyridoxal. Pyridoxamine + H2O + Oxygen <=> Pyridoxal + Ammonia + Hydrogen peroxide (R01710, EC 1.4.3.5). Catalysed by pyridoxamine 5'-phosphate oxidase: VS_II0011.

[Modules complete in this genome]
* Pyridoxal phosphate biosynthesis, erythrose-4P => pyridoxal-P (M00124)
